Monobactam biosynthesis - Desulfovibrio desulfuricans ATCC 27774
KEGG pathway dds00261
Organism: Desulfovibrio desulfuricans ATCC 27774 (Prokaryotes > Bacteria > Thermodesulfobacteriota > Desulfovibrio)
Projected from a reference pathway through KEGG orthologs, so not all of it need apply to this organism.
Class: Metabolism > Biosynthesis of other secondary metabolites

Monobactams are beta-lactam antibiotics containing a monocyclic beta-lactam nucleus, which is structurally different from penicillin and cephalosporin core structures with another fused ring. This diagram shows biosynthesis of nocardicin A, a naturally occurring monobactam, via the pentapeptide formed by condensation of L-4-hydroxyphenylglycine (L-pHPG), L-arginine and L-serine. Other naturally occurring monobactams are also shown but the biosynthetic pathway is not yet fully characterized. Sulfazecin and other 3-aminomonobactamic acid derivatives are derived from serine or threonine, and tabtoxinine-beta-lactam is a phytotoxin. Aztreonam, a synthetic monobactam originally isolated as SQ 26,180 from Chromobacterium violaceum, is the first clinically used monobactam.

[Reactions]
L-Aspartate => 4-Phospho-L-aspartate. ATP + L-Aspartate <=> ADP + 4-Phospho-L-aspartate (R00480, EC 2.7.2.4). Catalysed by aspartate kinase: Ddes_1141.
Sulfate => Adenylyl sulfate. ATP + Sulfate <=> Diphosphate + Adenylyl sulfate (R00529, EC 2.7.7.4). Catalysed by sulfate adenylyltransferase: Ddes_0454.
Pyruvate + L-Aspartate 4-semialdehyde => (2S,4S)-4-Hydroxy-2,3,4,5-tetrahydrodipicolinate. L-Aspartate 4-semialdehyde + Pyruvate <=> (2S,4S)-4-Hydroxy-2,3,4,5-tetrahydrodipicolinate + H2O (R10147, EC 4.3.3.7). Catalysed by 4-hydroxy-tetrahydrodipicolinate synthase: Ddes_1685, Ddes_1942.
(2S,4S)-4-Hydroxy-2,3,4,5-tetrahydrodipicolinate => 2,3,4,5-Tetrahydrodipicolinate. 2,3,4,5-Tetrahydrodipicolinate + NAD+ + H2O <=> (2S,4S)-4-Hydroxy-2,3,4,5-tetrahydrodipicolinate + NADH + H+ (R04198, EC 1.17.1.8). Catalysed by 4-hydroxy-tetrahydrodipicolinate reductase: Ddes_1424.
(2S,4S)-4-Hydroxy-2,3,4,5-tetrahydrodipicolinate => 2,3,4,5-Tetrahydrodipicolinate. 2,3,4,5-Tetrahydrodipicolinate + NADP+ + H2O <=> (2S,4S)-4-Hydroxy-2,3,4,5-tetrahydrodipicolinate + NADPH + H+ (R04199, EC 1.17.1.8). Catalysed by 4-hydroxy-tetrahydrodipicolinate reductase: Ddes_1424.

[Other genes on the map]
Ddes_2274: aspartate-semialdehyde dehydrogenase [K00133; EC 1.2.1.11]

[Compounds on the reference map, across all species]
S-Adenosyl-L-methionine; Pyruvate; L-Aspartate; Sulfate; L-Arginine; L-Serine; L-Tyrosine; L-Threonine; Adenylyl sulfate; L-Aspartate 4-semialdehyde; Isonocardicin A; 3-(4-Hydroxyphenyl)pyruvate; Nocardicin E; Nocardicin A; 4-Phospho-L-aspartate; (S)-4-Hydroxymandelate; 4-Hydroxyphenylglyoxylate; 2,3,4,5-Tetrahydrodipicolinate; N-Acetyl-L-2-amino-6-oxopimelate; L-4-Hydroxyphenylglycine; SQ 26180; Nocardicin C; Isonocardicin C; Nocardicin G; (2S,4S)-4-Hydroxy-2,3,4,5-tetrahydrodipicolinate; C20911; C20912; C20913; C20914; C20915; C20916; Tabtoxin; Tabtoxinine-beta-lactam; Isotabtoxin; Tabtoxinine-delta-lactam; N1-Acetyl-tabtoxinine-beta-lactam; Sulfazecin; MM 42842; 3alpha-Hydroxy-3-aminoacylmonobactamic acid

[Related pathways]
Alanine, aspartate and glutamate metabolism; Glycine, serine and threonine metabolism; Lysine biosynthesis; Phenylalanine, tyrosine and tryptophan biosynthesis
